One subsystem of EMBL GEMs Prochlorococcus marinus str MIT 9107, a genome-scale metabolic model of Prochlorococcus marinus str MIT 9107: 3 reactions and 4 genes.
The model file names no subsystems; reactions are grouped by the subsystem or pathway that their identifiers have in BiGG, VMH, KEGG or MetaCyc, so a group may be only a fragment of its pathway.

1. Inorganic diphosphatase, EC 3.6.1.1
   H2O + Diphosphate → H+ + 2 Phosphate  (cytosol)
   Genes: WP_032513915.1 or WP_032513962.1 or WP_032523502.1

2. Inorganic triphosphatase, EC 3.6.1.25
   H2O + Inorganic triphosphate → H+ + Phosphate + Diphosphate  (cytosol)
   Genes: WP_032513962.1

3. Phosphoenolpyruvate carboxylase, EC 4.1.1.31
   CO2 + H2O + Phosphoenolpyruvate → H+ + Oxaloacetate + Phosphate  (cytosol)
   Genes: WP_032513729.1

Subsystem: Anaplerotic Reactions